Organism: Halostagnicola kamekurae. Proteins placed by automatic annotation (unreviewed entries).

Sub-pathway: CO(2) and NH(3) from urea (urease route)
Step 1 of 1: urease (EC 3.5.1.5). Genes: ureB (SAMN04488556_2767, A0A1I6SLD5), ureC (SAMN04488556_2768, A0A1I6SLE2), ureA (SAMN04488556_2769, A0A1I6SLF7)
  urea + 2 H2O + H(+) = hydrogencarbonate + 2 NH4(+) [RHEA:20557]

Pathway: urea degradation (nitrogen metabolism) in Halostagnicola kamekurae.
